MapMan bin: Nutrient uptake > metal homeostasis > iron > chelation-based strategy uptake > phytosiderophore biosynthesis
Species: Lotus japonicus
Database: MapMan bin assignment (PLAZA 5.0)
Identifier: 25.4.2.2.1
Parent bin: Nutrient uptake > metal homeostasis > iron > chelation-based strategy uptake
Child terms with annotated genes: Nutrient uptake > metal homeostasis > iron > chelation-based strategy uptake > phytosiderophore biosynthesis > nicotianamine synthase (3)

Nutrient uptake > metal homeostasis > iron > chelation-based strategy uptake > phytosiderophore biosynthesis > nicotianamine synthase (3):
Lj1g0028156, Lj3g0013915, Lj6g0016384
